# Terpenoid backbone biosynthesis - Mycobacterium stomatepiae
KEGG pathway msto00900
Organism: Mycobacterium stomatepiae (Prokaryotes > Bacteria > Actinomycetota > Mycobacterium)
Derived from the reference map by orthology, which does not show that the pathway is active here.
Class: Metabolism > Metabolism of terpenoids and polyketides

[C5 isoprenoid biosynthesis, non-mevalonate pathway (module M00096, partly present)]
Step 1: D-Glyceraldehyde 3-phosphate + Pyruvate <=> 1-Deoxy-D-xylulose 5-phosphate. Pyruvate + D-Glyceraldehyde 3-phosphate <=> 1-Deoxy-D-xylulose 5-phosphate + CO2 (R05636, EC 2.2.1.7). Catalysed by 1-deoxy-D-xylulose-5-phosphate synthase: dxs (MSTO_15570).
Step 2: 1-Deoxy-D-xylulose 5-phosphate => 2-C-Methyl-D-erythritol 4-phosphate. 2-C-Methyl-D-erythritol 4-phosphate + NADP+ <=> 1-Deoxy-D-xylulose 5-phosphate + NADPH + H+ (R05688, EC 1.1.1.267). Catalysed by 1-deoxy-D-xylulose-5-phosphate reductoisomerase: dxr (MSTO_17550).
Step 3: 2-C-Methyl-D-erythritol 4-phosphate => 4-(Cytidine 5'-diphospho)-2-C-methyl-D-erythritol. 2-C-Methyl-D-erythritol 4-phosphate + CTP <=> 4-(Cytidine 5'-diphospho)-2-C-methyl-D-erythritol + Diphosphate (R05633, EC 2.7.7.60). Catalysed by 2-C-methyl-D-erythritol 4-phosphate cytidylyltransferase: ispD (MSTO_44410).
Step 4: 4-(Cytidine 5'-diphospho)-2-C-methyl-D-erythritol => 2-Phospho-4-(cytidine 5'-diphospho)-2-C-methyl-D-erythritol. 4-(Cytidine 5'-diphospho)-2-C-methyl-D-erythritol + ATP <=> 2-Phospho-4-(cytidine 5'-diphospho)-2-C-methyl-D-erythritol + ADP (R05634, EC 2.7.1.148). Catalysed by 4-diphosphocytidyl-2-C-methyl-D-erythritol kinase: ispE (MSTO_50580).
Step 5: 2-Phospho-4-(cytidine 5'-diphospho)-2-C-methyl-D-erythritol => 2-C-Methyl-D-erythritol 2,4-cyclodiphosphate. 2-Phospho-4-(cytidine 5'-diphospho)-2-C-methyl-D-erythritol <=> 2-C-Methyl-D-erythritol 2,4-cyclodiphosphate + CMP (R05637, EC 4.6.1.12). Catalysed by 2-C-methyl-D-erythritol 2,4-cyclodiphosphate synthase: ispF (MSTO_44420).
Step 6: 2-C-Methyl-D-erythritol 2,4-cyclodiphosphate => 1-Hydroxy-2-methyl-2-butenyl 4-diphosphate. 2-C-Methyl-D-erythritol 2,4-cyclodiphosphate + 2 Reduced ferredoxin <=> 1-Hydroxy-2-methyl-2-butenyl 4-diphosphate + H2O + 2 Oxidized ferredoxin (R08689, EC 1.17.7.1). Catalysed by (E)-4-hydroxy-3-methylbut-2-enyl-diphosphate synthase: ispG (MSTO_17530). Alternatively: 1-Hydroxy-2-methyl-2-butenyl 4-diphosphate + H2O + Oxidized flavodoxin <=> 2-C-Methyl-D-erythritol 2,4-cyclodiphosphate + Reduced flavodoxin (R10859, EC 1.17.7.3). Catalysed by (E)-4-hydroxy-3-methylbut-2-enyl-diphosphate synthase: ispG.
Step 7: 1-Hydroxy-2-methyl-2-butenyl 4-diphosphate => Isopentenyl diphosphate. 1-Hydroxy-2-methyl-2-butenyl 4-diphosphate + 2 Reduced ferredoxin + 2 H+ <=> Isopentenyl diphosphate + 2 Oxidized ferredoxin + H2O (R05884, EC 1.17.7.4). Catalysed by 4-hydroxy-3-methylbut-2-en-1-yl diphosphate reductase: ispH1 (MSTO_51470).
Step 8: Isopentenyl diphosphate <=> Dimethylallyl diphosphate. Reaction R01123. No gene is listed for this step.

[C10-C20 isoprenoid biosynthesis, bacteria (module M00364, partly present)]
Step 1: Dimethylallyl diphosphate + Isopentenyl diphosphate => Geranyl diphosphate. Dimethylallyl diphosphate + Isopentenyl diphosphate <=> Diphosphate + Geranyl diphosphate (R01658, EC 2.5.1.1). Catalysed by geranylgeranyl diphosphate synthase, type I: idsA2 (MSTO_02290).
Step 2: Geranyl diphosphate + Isopentenyl diphosphate => trans,trans-Farnesyl diphosphate. Geranyl diphosphate + Isopentenyl diphosphate <=> Diphosphate + trans,trans-Farnesyl diphosphate (R02003, EC 2.5.1.10). Catalysed by geranylgeranyl diphosphate synthase, type I: idsA2.
Step 3: trans,trans-Farnesyl diphosphate + Isopentenyl diphosphate => Geranylgeranyl diphosphate. trans,trans-Farnesyl diphosphate + Isopentenyl diphosphate <=> Diphosphate + Geranylgeranyl diphosphate (R02061, EC 2.5.1.29). Catalysed by geranylgeranyl diphosphate synthase, type I: idsA2.

[Further reactions]
  Acetyl-CoA <=> Acetoacetyl-CoA. 2 Acetyl-CoA <=> CoA + Acetoacetyl-CoA (R00238, EC 2.3.1.9). Catalysed by acetyl-CoA C-acetyltransferase: MSTO_00200, MSTO_07220, MSTO_20050, fadA2 (MSTO_34520), ltp3 (MSTO_45120), fadA (MSTO_48190), MSTO_49050, MSTO_49610, fadA3 (MSTO_51110), MSTO_52020, fadA4 (MSTO_54470), MSTO_54770, MSTO_55060, MSTO_59610, MSTO_59630, MSTO_60440, MSTO_60450, MSTO_60970.
  Acetoacetyl-CoA + Acetyl-CoA => (S)-3-Hydroxy-3-methylglutaryl-CoA. (S)-3-Hydroxy-3-methylglutaryl-CoA + CoA <=> Acetyl-CoA + H2O + Acetoacetyl-CoA (R01978, EC 2.3.3.10). Catalysed by hydroxymethylglutaryl-CoA synthase: MSTO_59620.
  Geranyl diphosphate + Isopentenyl diphosphate => 2-cis,6-trans-Farnesyl diphosphate. Geranyl diphosphate + Isopentenyl diphosphate <=> 2-cis,6-trans-Farnesyl diphosphate + Diphosphate (R08528, EC 2.5.1.68). Catalysed by short-chain Z-isoprenyl diphosphate synthase: MSTO_51240.
  2-cis,6-trans-Farnesyl diphosphate => trans,octacis-Decaprenyl diphosphate. 2-cis,6-trans-Farnesyl diphosphate + 7 Isopentenyl diphosphate <=> trans,octacis-Decaprenyl diphosphate + 7 Diphosphate (R09244, EC 2.5.1.86). Catalysed by trans,polycis-decaprenyl diphosphate synthase: uppS (MSTO_57760).
  1-Hydroxy-2-methyl-2-butenyl 4-diphosphate => Dimethylallyl diphosphate. Dimethylallyl diphosphate + 2 Oxidized ferredoxin + H2O <=> 1-Hydroxy-2-methyl-2-butenyl 4-diphosphate + 2 Reduced ferredoxin + 2 H+ (R08210, EC 1.17.7.4). Catalysed by 4-hydroxy-3-methylbut-2-en-1-yl diphosphate reductase: ispH1.
